Subunit: RRP9
Organism: Homo sapiens

Predicted complexes listed under this subunit:
1. RRP9, PURA [hu.MAP2]
2. RRP9, CCDC137 [hu.MAP3]